A KEGG organism pathway
Organism: Allostella sp. ATCC 35155 (Prokaryotes > Bacteria > Alphaproteobacteria > Allostella)
Derived from the reference map by orthology, which does not show that the pathway is active here.

Reaction sequence 1:
1) alpha-D-Glucose => alpha-D-Glucose 6-phosphate. ATP + alpha-D-Glucose <=> ADP + alpha-D-Glucose 6-phosphate (R01786, EC 2.7.1.2). Catalysed by glucokinase: glk (STAQ_24720).
2) alpha-D-Glucose 6-phosphate <=> D-Fructose 6-phosphate (R13199, EC 5.3.1.9). Catalysed by glucose-6-phosphate isomerase: pgi (STAQ_47820).
3) D-Fructose 6-phosphate => D-Fructose 1,6-bisphosphate. ATP + D-Fructose 6-phosphate <=> ADP + D-Fructose 1,6-bisphosphate (R00756, EC 2.7.1.11). Catalysed by ATP-dependent phosphofructokinase / diphosphate-dependent phosphofructokinase: pfkA (STAQ_37590).
4) D-Fructose 1,6-bisphosphate <=> Glycerone phosphate + D-Glyceraldehyde 3-phosphate (R01068, EC 4.1.2.13). Catalysed by fructose-bisphosphate aldolase, class I: STAQ_45170.
5) Glycerone phosphate <=> D-Glyceraldehyde 3-phosphate. D-Glyceraldehyde 3-phosphate <=> Glycerone phosphate (R01015, EC 5.3.1.1). Catalysed by triosephosphate isomerase (TIM): tpiA (STAQ_23840).
6) D-Glyceraldehyde 3-phosphate <=> 3-Phospho-D-glyceroyl phosphate. D-Glyceraldehyde 3-phosphate + Orthophosphate + NAD+ <=> 3-Phospho-D-glyceroyl phosphate + NADH + H+ (R01061, EC 1.2.1.12). Catalysed by glyceraldehyde 3-phosphate dehydrogenase (phosphorylating): gapB (STAQ_45150).
7) 3-Phospho-D-glyceroyl phosphate <=> 3-Phospho-D-glycerate. ATP + 3-Phospho-D-glycerate <=> ADP + 3-Phospho-D-glyceroyl phosphate (R01512, EC 2.7.2.3). Catalysed by phosphoglycerate kinase: pgk (STAQ_43650).
8) 3-Phospho-D-glycerate <=> 2-Phospho-D-glycerate. 2-Phospho-D-glycerate <=> 3-Phospho-D-glycerate (R01518, EC 5.4.2.11, 5.4.2.12). Catalysed by 2,3-bisphosphoglycerate-independent phosphoglycerate mutase: gpmI (STAQ_42310); 2,3-bisphosphoglycerate-dependent phosphoglycerate mutase: STAQ_48290.
9) 2-Phospho-D-glycerate <=> Phosphoenolpyruvate. 2-Phospho-D-glycerate <=> Phosphoenolpyruvate + H2O (R00658, EC 4.2.1.11). Catalysed by enolase 1/2/3: eno_2 (STAQ_40330), eno_1 (STAQ_23760).
10) Phosphoenolpyruvate => Pyruvate. ATP + Pyruvate <=> ADP + Phosphoenolpyruvate (R00200, EC 2.7.1.40). Catalysed by pyruvate kinase: STAQ_38080.

Reaction sequence 2:
1) Pyruvate + Thiamin diphosphate => 2-(alpha-Hydroxyethyl)thiamine diphosphate. Pyruvate + Thiamin diphosphate <=> 2-(alpha-Hydroxyethyl)thiamine diphosphate + CO2 (R00014, EC 1.2.4.1). Catalysed by pyruvate dehydrogenase E1 component subunit alpha: pdhA (STAQ_23740); pyruvate dehydrogenase E1 component subunit beta: pdhB (STAQ_23730); pyruvate dehydrogenase E1 component: STAQ_24590.
2) 2-(alpha-Hydroxyethyl)thiamine diphosphate + Enzyme N6-(lipoyl)lysine <=> [Dihydrolipoyllysine-residue acetyltransferase] S-acetyldihydrolipoyllysine + Thiamin diphosphate (R03270, EC 1.2.4.1). Catalysed by pyruvate dehydrogenase E1 component subunit alpha: pdhA; pyruvate dehydrogenase E1 component subunit beta: pdhB; pyruvate dehydrogenase E1 component: STAQ_24590.
3) [Dihydrolipoyllysine-residue acetyltransferase] S-acetyldihydrolipoyllysine <=> Acetyl-CoA + Enzyme N6-(dihydrolipoyl)lysine. Acetyl-CoA + Enzyme N6-(dihydrolipoyl)lysine <=> CoA + [Dihydrolipoyllysine-residue acetyltransferase] S-acetyldihydrolipoyllysine (R02569, EC 2.3.1.12). Catalysed by pyruvate dehydrogenase E2 component (dihydrolipoyllysine-residue acetyltransferase): pdhC (STAQ_23720).
- Alternative to steps 1-3: Pyruvate => Acetyl-CoA. Pyruvate + CoA + NAD+ <=> Acetyl-CoA + CO2 + NADH + H+ (R00209, EC 1.2.1.104). Catalysed by pyruvate dehydrogenase E1 component subunit alpha: pdhA; pyruvate dehydrogenase E1 component subunit beta: pdhB; pyruvate dehydrogenase E1 component: STAQ_24590; dihydrolipoyl dehydrogenase: STAQ_43200, STAQ_16280, STAQ_23710; pyruvate dehydrogenase E2 component (dihydrolipoyllysine-residue acetyltransferase): pdhC. Alternatively: 2 Reduced ferredoxin + Acetyl-CoA + CO2 + 2 H+ <=> 2 Oxidized ferredoxin + Pyruvate + CoA (R01196, EC 1.2.7.11). Catalysed by 2-oxoglutarate/2-oxoacid ferredoxin oxidoreductase subunit alpha: STAQ_01950; 2-oxoglutarate/2-oxoacid ferredoxin oxidoreductase subunit beta: STAQ_01960.
4) Enzyme N6-(dihydrolipoyl)lysine <=> Enzyme N6-(lipoyl)lysine. Enzyme N6-(dihydrolipoyl)lysine + NAD+ <=> Enzyme N6-(lipoyl)lysine + NADH + H+ (R07618, EC 1.8.1.4). Catalysed by dihydrolipoyl dehydrogenase: STAQ_43200, STAQ_16280, STAQ_23710.

Further reactions:
- D-Fructose 1,6-bisphosphate => D-Fructose 6-phosphate. D-Fructose 1,6-bisphosphate + H2O <=> D-Fructose 6-phosphate + Orthophosphate (R00762, EC 3.1.3.11). Catalysed by fructose-1,6-bisphosphatase II / sedoheptulose-1,7-bisphosphatase: gplX (STAQ_24840).
- beta-D-Glucose => beta-D-Glucose 6-phosphate. ATP + beta-D-Glucose <=> ADP + beta-D-Glucose 6-phosphate (R01600, EC 2.7.1.2). Catalysed by glucokinase: glk.
- alpha-D-Glucose 6-phosphate <=> beta-D-Glucose 6-phosphate (R02739, EC 5.3.1.9). Catalysed by glucose-6-phosphate isomerase: pgi.
- alpha-D-Glucose 6-phosphate <=> beta-D-Fructose 6-phosphate (R02740, EC 5.3.1.9). Catalysed by glucose-6-phosphate isomerase: pgi.
- D-Fructose 6-phosphate <=> D-Fructose 1,6-bisphosphate. Diphosphate + D-Fructose 6-phosphate <=> Orthophosphate + D-Fructose 1,6-bisphosphate (R00764, EC 2.7.1.90). Catalysed by ATP-dependent phosphofructokinase / diphosphate-dependent phosphofructokinase: pfkA.
- Pyruvate <=> Phosphoenolpyruvate. ATP + Pyruvate + H2O <=> AMP + Phosphoenolpyruvate + Orthophosphate (R00199, EC 2.7.9.2). Catalysed by pyruvate, water dikinase: ppsA (STAQ_10140).
- Pyruvate <=> Phosphoenolpyruvate. ATP + Pyruvate + Orthophosphate <=> AMP + Phosphoenolpyruvate + Diphosphate (R00206, EC 2.7.9.1). Catalysed by pyruvate, orthophosphate dikinase: STAQ_24190, STAQ_32160.
- Acetyl-CoA => Acetate. ATP + Acetate + CoA <=> ADP + Acetyl-CoA + Orthophosphate (R00229, EC 6.2.1.13). Catalysed by acetate---CoA ligase (ADP-forming): STAQ_27000, STAQ_37770.
- Acetate => Acetyl-CoA. ATP + Acetate + CoA <=> AMP + Diphosphate + Acetyl-CoA (R00235, EC 6.2.1.1). Catalysed by acetyl-CoA synthetase: acs (STAQ_36190), acsA_1 (STAQ_37750), acsA_2 (STAQ_45920), STAQ_03910, STAQ_18490.
- Acetaldehyde <=> Acetate. Acetaldehyde + NAD+ + H2O <=> Acetate + NADH + H+ (R00710, EC 1.2.1.3). Catalysed by aldehyde dehydrogenase (NAD+): STAQ_15200, STAQ_21880.
- Ethanol <=> Acetaldehyde. Ethanol + NAD+ <=> Acetaldehyde + NADH + H+ (R00754, EC 1.1.1.1). Catalysed by alcohol dehydrogenase: STAQ_45790; S-(hydroxymethyl)glutathione dehydrogenase / alcohol dehydrogenase: STAQ_20130, STAQ_26560; alcohol dehydrogenase, propanol-preferring: STAQ_38610.

Name of this pathway: Glycolysis / Gluconeogenesis - Allostella sp. ATCC 35155
KEGG pathway stel00010
Class: Metabolism > Carbohydrate metabolism

Glycolysis is the process of converting glucose into pyruvate and generating small amounts of ATP (energy) and NADH (reducing power). It is a central pathway that produces important precursor metabolites: six-carbon compounds of glucose-6P and fructose-6P and three-carbon compounds of glycerone-P, glyceraldehyde-3P, glycerate-3P, phosphoenolpyruvate, and pyruvate. Acetyl-CoA, another important precursor metabolite, is produced by oxidative decarboxylation of pyruvate. When the enzyme genes of this pathway are examined in completely sequenced genomes, the reaction steps of three-carbon compounds from glycerone-P to pyruvate form a conserved core module, which is found in almost all organisms and which sometimes contains operon structures in bacterial genomes. Gluconeogenesis is a synthesis pathway of glucose from noncarbohydrate precursors. It is essentially a reversal of glycolysis with minor variations of alternative paths.

Modules complete in this genome:
- Glycolysis, core module involving three-carbon compounds (M00002)
- Glycolysis (Embden-Meyerhof pathway), glucose => pyruvate (M00001)
- Pyruvate oxidation, pyruvate => acetyl-CoA (M00307)
